Saccharomyces cerevisiae YJM1273

Carbohydrate-active enzymes of this genome, by CAZy family (locus or protein name [GenBank protein]).
Taxonomy ID: 1294343
Lineage: cellular organisms; Eukaryota; Opisthokonta; Fungi; Dikarya; Ascomycota; saccharomyceta; Saccharomycotina; Saccharomycetes; Saccharomycetales; Saccharomycetaceae; Saccharomyces; Saccharomyces cerevisiae
Glycoside Hydrolases (GH) in 53 proteins; GlycosylTransferases (GT) in 66 proteins; Carbohydrate Esterases (CE) in 2 proteins; Auxiliary Activitys (AA) in 6 proteins; Carbohydrate-Binding Modules (CBM) in 15 proteins

GH5
  H791_YJM1273B00165 [AJQ08470.1]
  H791_YJM1273I00182 [AJR45496.1]
  H791_YJM1273O00361 (Spr1) [AJT93101.1]
  H791_YJM1273L05129 (Exg1) [AJV51731.1]
  H791_YJM1273D00491 (Exg2) [AJU89437.1]
GH13
  H791_YJM1273B00409 (Mal32) [AJQ08707.1]
  H791_YJM1273G00553 (Ima1) [AJS19606.1]
  H791_YJM1273J00005 (Ima5) [AJV38563.1]
GH13+GH133
  H791_YJM1273P00455 (Gdb1) [AJW15800.1]
GH15
  H791_YJM1273I00077 (Sga1) [AJR45401.1]
GH16
  H791_YJM1273G00456 (Crh1) [AJS19515.1]
  H791_YJM1273G00404 (Skn1) [AJS19473.1]
  H791_YJM1273P00428 (Kre6) [AJW15775.1]
GH17
  H791_YJM1273G00232 (Scw11) [AJS19318.1]
  H791_YJM1273G00545 (Scw4) [AJS19598.1]
  H791_YJM1273G00548 (Bgl2) [AJS19601.1]
  H791_YJM1273M00463 (Scw10) [AJS81824.1]
GH18
  H791_YJM1273D00600 (Cts2) [AJU89534.1]
GH18+CBM19
  H791_YJM1273L05116 (Cts1) [AJV51718.1]
GH28
  H791_YJM1273J00365 (Pgu1) [AJV38888.1]
GH31
  H791_YJM1273B00337 (Rot2) [AJQ08637.1]
GH32
  H791_YJM1273I00010 (Suc2) [AJR45340.1]
GH37
  H791_YJM1273B00110 (Nth2) [AJQ08420.1]
  H791_YJM1273D00238 (Nth1) [AJU89203.1]
GH38
  H791_YJM1273G00106 (Ams1) [AJS19205.1]
GH47
  H791_YJM1273H00269 (Mnl1) [AJV30198.1]
  H791_YJM1273L00119 (Mnl2) [AJV51528.1]
  H791_YJM1273J00344 (Mns1) [AJV38867.1]
GH63
  H791_YJM1273G00233 (Cwh41) [AJS19319.1]
GH65
  H791_YJM1273P00299 (Ath1) [AJW15659.1]
GH72
  H791_YJM1273M00366 (Gas3) [AJS81733.1]
  H791_YJM1273O00139 (Gas5) [AJT92903.1]
  H791_YJM1273O00035 (Gas4) [AJT92807.1]
GH72+CBM43
  H791_YJM1273M00465 (Gas1) [AJS81826.1]
  H791_YJM1273L05174 (Gas2) [AJV51766.1]
GH76
  H791_YJM1273K00177 (Dcw1) [AJS43616.1]
  H791_YJM1273M00390 (Dfg5) [AJS81756.1]
GH81
  H791_YJM1273N00399 (Dse4) [AJT18699.1]
  H791_YJM1273L00199 (Acf2) [AJV51603.1]
GH132
  H791_YJM1273I00051 (Sim1) [AJR45379.1]
  H791_YJM1273K00267 (Uth1) [AJS43697.1]
  H791_YJM1273M00398 [AJS81763.1]
  H791_YJM1273N00260 (Sun4) [AJT18580.1]
  H791_YJM1273J00097 (Nca3) [AJV38651.1]
GHnc
  H791_YJM1273B00188 (Ecm33) [AJQ08492.1]
  H791_YJM1273C00024 (Sps22) [AJQ40189.1]
  H791_YJM1273M00346 [AJS81714.1]
  H791_YJM1273D00291 (Pst1) [AJU89250.1]
  H791_YJM1273D00745 (Sps2) [AJU89672.1]
GT1
  H791_YJM1273B00181 (Alg14) [AJQ08485.1]
  H791_YJM1273G00213 (Alg13) [AJS19302.1]
  H791_YJM1273L05025 (Atg26) [AJV51634.1]
GT2
  H791_YJM1273B00146 (Chs2) [AJQ08453.1]
  H791_YJM1273B00131 (Chs3) [AJQ08440.1]
  H791_YJM1273N00137 (Chs1) [AJT18463.1]
  H791_YJM1273P00049 (Alg5) [AJW15421.1]
  H791_YJM1273P00454 (Dpm1) [AJW15799.1]
GT3
  H791_YJM1273L05089 (Gsy2) [AJV51693.1]
  H791_YJM1273F00078 (Gsy1) [AJV21630.1]
GT4
  H791_YJM1273G00194 (Alg2) [AJS19286.1]
  H791_YJM1273N00277 (Alg11) [AJT18595.1]
  H791_YJM1273P00101 (Spt14) [AJW15471.1]
GT8
  H791_YJM1273O00487 (Gnt1) [AJT93217.1]
  H791_YJM1273J00076 (Glg2) [AJV38630.1]
GT15
  H791_YJM1273B00315 (Ktr3) [AJQ08617.1]
  H791_YJM1273B00307 (Ktr4) [AJQ08609.1]
  H791_YJM1273I00092 (Ktr7) [AJR45414.1]
  H791_YJM1273K00285 (Ktr2) [AJS43714.1]
  H791_YJM1273N00300 (Ktr5) [AJT18613.1]
  H791_YJM1273O00272 (Ktr1) [AJT93021.1]
  H791_YJM1273D00708 (Kre2) [AJU89637.1]
  H791_YJM1273P00222 (Ktr6) [AJW15587.1]
  H791_YJM1273J00074 (Yur1) [AJV38628.1]
GT20
  H791_YJM1273B00235 (Tps1) [AJQ08537.1]
  H791_YJM1273M00416 (Tps3) [AJS81779.1]
  H791_YJM1273M00034 (Tsl1) [AJS81433.1]
  H791_YJM1273D00312 (Tps2) [AJU89269.1]
GT22
  H791_YJM1273G00118 (Gpi10) [AJS19217.1]
  H791_YJM1273N00359 (Alg12) [AJT18666.1]
  H791_YJM1273N00114 (Alg9) [AJT18440.1]
  H791_YJM1273O00319 (Smp3) [AJT93063.1]
GT24
  H791_YJM1273O00500 (Kre5) [AJT93230.1]
GT32
  H791_YJM1273B00269 (Csh1) [AJQ08571.1]
  H791_YJM1273G00222 (Och1) [AJS19309.1]
  H791_YJM1273J00290 (Hoc1) [AJV38818.1]
  H791_YJM1273P00218 (Sur1) [AJW15584.1]
GT33
  H791_YJM1273B00221 (Alg1) [AJQ08523.1]
GT34
  H791_YJM1273D00475 (Mnn10) [AJU89421.1]
  H791_YJM1273J00033 (Mnn11) [AJV38590.1]
GT35
  H791_YJM1273P00431 (Gph1) [AJW15777.1]
GT39
  H791_YJM1273A00041 (Pmt2) [AJO95562.1]
  H791_YJM1273G00466 (Pmt6) [AJS19524.1]
  H791_YJM1273O00488 (Pmt3) [AJT93218.1]
  H791_YJM1273D00148 (Pmt5) [AJU89122.1]
  H791_YJM1273D00147 (Pmt1) [AJU89121.1]
  H791_YJM1273J00357 (Pmt4) [AJV38880.1]
GT48
  H791_YJM1273G00292 (Gsc2) [AJS19374.1]
  H791_YJM1273M00464 (Fks3) [AJS81825.1]
  H791_YJM1273L05173 (Fks1) [AJV51765.1]
GT50
  H791_YJM1273J00233 (Gpi14) [AJV38768.1]
GT57
  H791_YJM1273O00240 (Alg8) [AJT92991.1]
  H791_YJM1273O00173 (Alg6) [AJT92932.1]
GT58
  H791_YJM1273B00026 (Alg3) [AJQ08342.1]
GT59
  H791_YJM1273G00496 (Die2) [AJS19551.1]
GT62
  H791_YJM1273M00017 (Van1) [AJS81418.1]
  H791_YJM1273E00040 (Anp1) [AJU45769.1]
  H791_YJM1273P00225 (Mnn9) [AJW15590.1]
GT66
  H791_YJM1273G00237 (Stt3) [AJS19323.1]
GT71
  H791_YJM1273B00123 (Mnn2) [AJQ08432.1]
  H791_YJM1273I00159 (Mnt3) [AJR45475.1]
  H791_YJM1273G00006 (Mnt2) [AJS19111.1]
  H791_YJM1273N00392 (Mnt4) [AJT18694.1]
  H791_YJM1273E00080 (Mnn1) [AJU45802.1]
  H791_YJM1273J00030 (Mnn5) [AJV38587.1]
GT76
  H791_YJM1273B00113 (Gpi18) [AJQ08423.1]
CE4
  H791_YJM1273L05137 (Cda1) [AJV51737.1]
  H791_YJM1273L05139 (Cda2) [AJV51739.1]
AA1
  H791_YJM1273M00200 (Fet3) [AJS81579.1]
  H791_YJM1273D00730 (Gmc1) [AJU89659.1]
  H791_YJM1273F00016 (Fet5) [AJV21577.1]
AA6
  H791_YJM1273B00160 (Rfs1) [AJQ08466.1]
  H791_YJM1273C00070 (Ycp4) [AJQ40231.1]
  H791_YJM1273D00267 (Pst2) [AJU89230.1]
CBM18+GH16
  H791_YJM1273E00036 (Utr2) [AJU45765.1]
  H791_YJM1273L05047 (Crr1) [AJV51656.1]
CBM21
  H791_YJM1273I00128 (Pig2) [AJR45448.1]
  H791_YJM1273E00144 (Gip2) [AJU45861.1]
  H791_YJM1273O00348 (Gac1) [AJT93089.1]
  H791_YJM1273L05105 (Pig1) [AJV51708.1]
CBM48
  H791_YJM1273G00053 (Sip2) [AJS19157.1]
  H791_YJM1273N00154 (Mdg1) [AJT18479.1]
  H791_YJM1273E00112 (Gal83) [AJU45831.1]
  H791_YJM1273H00209 (Crp1) [AJV30143.1]
  H791_YJM1273P00090 (Uip4) [AJW15461.1]
CBM48+GH13
  H791_YJM1273E00069 (Glc3) [AJU45793.1]